A KEGG organism pathway
Organism: Tessaracoccus aquimaris (Prokaryotes > Bacteria > Actinomycetota > Tessaracoccus)
Projected from a reference pathway through KEGG orthologs, so not all of it need apply to this organism.

## Reactions
3-Hydroxyanthranilate => Cinnavalininate. 2 3-Hydroxyanthranilate + 4 Oxygen <=> Cinnavalininate + 2 Superoxide + 2 Hydrogen peroxide + 2 H+ (R02670, EC 1.11.1.6). Catalysed by catalase: BW730_08525.
Indole-3-acetaldehyde => Indole-3-acetate. Indole-3-acetaldehyde + NAD+ + H2O <=> Indole-3-acetate + NADH + H+ (R02678, EC 1.2.1.3). Catalysed by aldehyde dehydrogenase (NAD+): BW730_08425.
2-Oxoadipate => Glutaryl-CoA. 2-Oxoadipate + CoA + NAD+ <=> Glutaryl-CoA + CO2 + NADH + H+ (R01933, EC 1.2.1.-). Catalysed by dihydrolipoyl dehydrogenase: BW730_05425, BW730_08370, BW730_12040.
Acetoacetyl-CoA => Acetyl-CoA. 2 Acetyl-CoA <=> CoA + Acetoacetyl-CoA (R00238, EC 2.3.1.9). Catalysed by acetyl-CoA C-acetyltransferase: BW730_00365.
5-Hydroxyindoleacetaldehyde => 5-Hydroxyindoleacetate. 5-Hydroxyindoleacetaldehyde + NAD+ + H2O <=> 5-Hydroxyindoleacetate + H+ + NADH (R04903, EC 1.2.1.3). Catalysed by aldehyde dehydrogenase (NAD+): BW730_08425.

This pathway is Tryptophan metabolism - Tessaracoccus aquimaris.
KEGG pathway tes00380
Class: Metabolism > Amino acid metabolism
